Riboflavin biosynthesis in Vibrio toranzoniae

Class: Cofactor biosynthesis. Proteins placed by automatic annotation (unreviewed entries).

Sub-pathway: 2-hydroxy-3-oxobutyl phosphate from D-ribulose 5-phosphate
Step 1 of 1: 3,4-dihydroxy-2-butanone-4-phosphate synthase (EC 4.1.99.12). Genes: ribB (APQ14_09480, A0A109D8C4), ribB (APQ14_13615, A0A120DFJ1)
  D-ribulose 5-phosphate = (2S)-2-hydroxy-3-oxobutyl phosphate + formate + H(+) [RHEA:18457]

Sub-pathway: 5-amino-6-(D-ribitylamino)uracil from GTP
Step 1 of 4: GTP cyclohydrolase II (EC 3.5.4.25). Genes: ribA (APQ14_04145, A0A109DA26)
  GTP + 4 H2O = 2,5-diamino-6-hydroxy-4-(5-phosphoribosylamino)-pyrimidine + formate + 2 phosphate + 3 H(+) [RHEA:23704]
Step 2 of 4: diaminohydroxyphosphoribosylaminopyrimidine deaminase (EC 3.5.4.26); 5-amino-6-(5-phosphoribosylamino)uracil reductase (EC 1.1.1.193). Genes: ribD (APQ14_09490, A0A109D8C5)
  2,5-diamino-6-hydroxy-4-(5-phosphoribosylamino)-pyrimidine + H2O + H(+) = 5-amino-6-(5-phospho-D-ribosylamino)uracil + NH4(+) [RHEA:21868]
  5-amino-6-(5-phospho-D-ribitylamino)uracil + NADP(+) = 5-amino-6-(5-phospho-D-ribosylamino)uracil + NADPH + H(+) [RHEA:17845]

Sub-pathway: riboflavin from 2-hydroxy-3-oxobutyl phosphate and 5-amino-6-(D-ribitylamino)uracil
Step 1 of 2: 6,7-dimethyl-8-ribityllumazine synthase (EC 2.5.1.78). Genes: ribH (APQ14_09475, A0A109D8A6)
  (2S)-2-hydroxy-3-oxobutyl phosphate + 5-amino-6-(D-ribitylamino)uracil = 6,7-dimethyl-8-(1-D-ribityl)lumazine + phosphate + 2 H2O + H(+) [RHEA:26152]
